Lipopolysaccharide biosynthesis - Phyllobacterium zundukense
KEGG pathway pht00540
Organism: Phyllobacterium zundukense (Prokaryotes > Bacteria > Alphaproteobacteria > Phyllobacterium)
Projected from a reference pathway through KEGG orthologs, so not all of it need apply to this organism.
Class: Metabolism > Glycan biosynthesis and metabolism

[KDO2-lipid A biosynthesis, Raetz pathway, LpxL-LpxM type (module M00060, partly present)]
(1) UDP-N-acetyl-alpha-D-glucosamine => UDP-3-O-(3-hydroxytetradecanoyl)-N-acetylglucosamine. (3R)-3-Hydroxytetradecanoyl-[acyl-carrier protein] + UDP-N-acetyl-alpha-D-glucosamine <=> Acyl-carrier protein + UDP-3-O-(3-hydroxytetradecanoyl)-N-acetylglucosamine (R04567, EC 2.3.1.129). Catalysed by UDP-N-acetylglucosamine acyltransferase: BLM14_08255.
(2) UDP-3-O-(3-hydroxytetradecanoyl)-N-acetylglucosamine => UDP-3-O-(3-hydroxytetradecanoyl)-D-glucosamine. UDP-3-O-(3-hydroxytetradecanoyl)-N-acetylglucosamine + H2O <=> UDP-3-O-(3-hydroxytetradecanoyl)-D-glucosamine + Acetate (R04587, EC 3.5.1.108). Catalysed by UDP-3-O-[3-hydroxymyristoyl] N-acetylglucosamine deacetylase: BLM14_04875.
(3) UDP-3-O-(3-hydroxytetradecanoyl)-D-glucosamine => UDP-2,3-bis(3-hydroxytetradecanoyl)glucosamine. UDP-3-O-(3-hydroxytetradecanoyl)-D-glucosamine + (3R)-3-Hydroxytetradecanoyl-[acyl-carrier protein] <=> UDP-2,3-bis(3-hydroxytetradecanoyl)glucosamine + Acyl-carrier protein (R04550, EC 2.3.1.191). Catalysed by UDP-3-O-[3-hydroxymyristoyl] glucosamine N-acyltransferase: BLM14_08245.
(4) UDP-2,3-bis(3-hydroxytetradecanoyl)glucosamine => Lipid X. UDP-2,3-bis(3-hydroxytetradecanoyl)glucosamine + H2O <=> UMP + Lipid X (R04549, EC 3.6.1.54). Catalysed by UDP-2,3-diacylglucosamine hydrolase: BLM14_08260.
(5) UDP-2,3-bis(3-hydroxytetradecanoyl)glucosamine + Lipid X => Lipid A disaccharide. UDP-2,3-bis(3-hydroxytetradecanoyl)glucosamine + Lipid X <=> UDP + Lipid A disaccharide (R04606, EC 2.4.1.182). Catalysed by lipid-A-disaccharide synthase: BLM14_08265.
(6) Lipid A disaccharide => 2,3,2'3'-Tetrakis(3-hydroxytetradecanoyl)-D-glucosaminyl-1,6-beta-D-glucosamine 1,4'-bisphosphate. ATP + Lipid A disaccharide <=> ADP + 2,3,2'3'-Tetrakis(3-hydroxytetradecanoyl)-D-glucosaminyl-1,6-beta-D-glucosamine 1,4'-bisphosphate (R04657, EC 2.7.1.130). Catalysed by tetraacyldisaccharide 4'-kinase: BLM14_13835.
(7) 2,3,2'3'-Tetrakis(3-hydroxytetradecanoyl)-D-glucosaminyl-1,6-beta-D-glucosamine 1,4'-bisphosphate => 3-Deoxy-D-manno-octulosonyl-lipid IV(A). 2,3,2'3'-Tetrakis(3-hydroxytetradecanoyl)-D-glucosaminyl-1,6-beta-D-glucosamine 1,4'-bisphosphate + CMP-3-deoxy-D-manno-octulosonate <=> 3-Deoxy-D-manno-octulosonyl-lipid IV(A) + CMP (R04658, EC 2.4.99.12). Catalysed by 3-deoxy-D-manno-octulosonic-acid transferase: BLM14_13840.
(8) 3-Deoxy-D-manno-octulosonyl-lipid IV(A) => KDO2-lipid IVA. 3-Deoxy-D-manno-octulosonyl-lipid IV(A) + CMP-3-deoxy-D-manno-octulosonate <=> KDO2-lipid IVA + CMP (R05074, EC 2.4.99.13). Catalysed by 3-deoxy-D-manno-octulosonic-acid transferase: BLM14_13840.
(9) KDO2-lipid IVA => Lauroyl-KDO2-lipid IV(A). Dodecanoyl-[acyl-carrier protein] + KDO2-lipid IVA <=> Lauroyl-KDO2-lipid IV(A) + Acyl-carrier protein (R05146, EC 2.3.1.241). Catalysed by Kdo2-lipid IVA lauroyltransferase/acyltransferase: BLM14_05660.
(10) Lauroyl-KDO2-lipid IV(A) => KDO2-lipid A. Reaction R05075. No gene is listed for this step.

[Further reactions]
Octadecanoyl-[acyl-carrier protein] + H. pylori KDO2-lipid IVA <=> Stearoyl-KDO2-lipid IVA + Acyl-carrier protein (R12193, EC 2.3.1.-). Catalysed by Kdo2-lipid IVA lauroyltransferase/acyltransferase: BLM14_05660.
3-Deoxy-D-manno-octulosonyl-lipid IV(A) + CMP-3-deoxy-D-manno-octulosonate <=> Di[3-deoxy-D-manno-octulosonyl]-lipid IV(A) + CMP (R06285, EC 2.4.99.13). Catalysed by 3-deoxy-D-manno-octulosonic-acid transferase: BLM14_13840.
